Organism: Bifidobacterium aemilianum. Proteins placed by automatic annotation (unreviewed entries).

Other members. Genes: mtnN (CRD60_06375, A0A366K7G1)

Pathway: L-methionine biosynthesis via salvage pathway (amino-acid biosynthesis) in Bifidobacterium aemilianum.
